# Phenylalanine, tyrosine and tryptophan biosynthesis - Priestia flexa
KEGG pathway bfx00400
Organism: Priestia flexa (Prokaryotes > Bacteria > Bacilli > Priestia)
The steps and any description are KEGG's general ones. This genome's genes are matched to them by orthology.
Class: Metabolism > Amino acid metabolism

Shikimate pathway, phosphoenolpyruvate + erythrose-4P => chorismate (module M00022, partly present)
(1) Phosphoenolpyruvate + D-Erythrose 4-phosphate => 2-Dehydro-3-deoxy-D-arabino-heptonate 7-phosphate. Phosphoenolpyruvate + D-Erythrose 4-phosphate + H2O <=> 2-Dehydro-3-deoxy-D-arabino-heptonate 7-phosphate + Orthophosphate (R01826, EC 2.5.1.54). Catalysed by 3-deoxy-7-phosphoheptulonate synthase / chorismate mutase: BC359_09555, BC359_03635.
(2) 2-Dehydro-3-deoxy-D-arabino-heptonate 7-phosphate => 3-Dehydroquinate. 2-Dehydro-3-deoxy-D-arabino-heptonate 7-phosphate <=> 3-Dehydroquinate + Orthophosphate (R03083, EC 4.2.3.4). Catalysed by 3-dehydroquinate synthase: BC359_06115.
(3) 3-Dehydroquinate <=> 3-Dehydroshikimate. 3-Dehydroquinate <=> 3-Dehydroshikimate + H2O (R03084, EC 4.2.1.10). Catalysed by 3-dehydroquinate dehydratase II: BC359_05370.
(4) 3-Dehydroshikimate <=> Shikimate. Reaction R02413. No gene is listed for this step.
(5) Shikimate => Shikimate 3-phosphate. ATP + Shikimate <=> ADP + Shikimate 3-phosphate (R02412, EC 2.7.1.71). Catalysed by shikimate kinase: BC359_15995.
(6) Shikimate 3-phosphate <=> 5-O-(1-Carboxyvinyl)-3-phosphoshikimate. Phosphoenolpyruvate + Shikimate 3-phosphate <=> Orthophosphate + 5-O-(1-Carboxyvinyl)-3-phosphoshikimate (R03460, EC 2.5.1.19). Catalysed by 3-phosphoshikimate 1-carboxyvinyltransferase: BC359_09570.
(7) 5-O-(1-Carboxyvinyl)-3-phosphoshikimate => Chorismate. 5-O-(1-Carboxyvinyl)-3-phosphoshikimate <=> Chorismate + Orthophosphate (R01714, EC 4.2.3.5). Catalysed by chorismate synthase: BC359_06110, BC359_09560.

Tryptophan biosynthesis, chorismate => tryptophan (module M00023, partly present)
(1) Chorismate => Anthranilate. Chorismate + Ammonia <=> Anthranilate + Pyruvate + H2O (R00985, EC 4.1.3.27). Catalysed by anthranilate synthase component I: BC359_06120. Alternatively: Chorismate + L-Glutamine <=> Anthranilate + Pyruvate + L-Glutamate (R00986, EC 4.1.3.27). Catalysed by anthranilate synthase component I: BC359_06120.
(2) Anthranilate <=> N-(5-Phospho-D-ribosyl)anthranilate. N-(5-Phospho-D-ribosyl)anthranilate + Diphosphate <=> Anthranilate + 5-Phospho-alpha-D-ribose 1-diphosphate (R01073, EC 2.4.2.18). Catalysed by anthranilate phosphoribosyltransferase: BC359_06125.
(3) N-(5-Phospho-D-ribosyl)anthranilate <=> 1-(2-Carboxyphenylamino)-1-deoxy-D-ribulose 5-phosphate (R03509, EC 5.3.1.24). Catalysed by phosphoribosylanthranilate isomerase: BC359_06135.
(4) 1-(2-Carboxyphenylamino)-1-deoxy-D-ribulose 5-phosphate <=> Indoleglycerol phosphate. 1-(2-Carboxyphenylamino)-1-deoxy-D-ribulose 5-phosphate <=> Indoleglycerol phosphate + CO2 + H2O (R03508, EC 4.1.1.48). Catalysed by indole-3-glycerol phosphate synthase: BC359_06130.
(5) Indoleglycerol phosphate <=> L-Tryptophan. L-Serine + Indoleglycerol phosphate <=> L-Tryptophan + D-Glyceraldehyde 3-phosphate + H2O (R02722, EC 4.2.1.20). Catalysed by tryptophan synthase alpha chain: BC359_06145; tryptophan synthase beta chain: BC359_06140.

Phenylalanine biosynthesis, chorismate => phenylpyruvate => phenylalanine (module M00024, partly present)
(1) Chorismate <=> Prephenate (R01715, EC 5.4.99.5). Catalysed by chorismate mutase: BC359_04460; 3-deoxy-7-phosphoheptulonate synthase / chorismate mutase: BC359_09555, BC359_03635.
(2) Prephenate => Phenylpyruvate. Prephenate <=> Phenylpyruvate + H2O + CO2 (R01373, EC 4.2.1.51). Catalysed by prephenate dehydratase: BC359_04465.
(3) Phenylpyruvate <=> L-Phenylalanine. L-Phenylalanine + 2-Oxoglutarate <=> Phenylpyruvate + L-Glutamate (R00694, EC 2.6.1.1, 2.6.1.9). Catalysed by aspartate aminotransferase: BC359_14045; histidinol-phosphate aminotransferase: BC359_06150, BC359_07400.

Tyrosine biosynthesis, chorismate => HPP => tyrosine (module M00025, partly present)
(1) Chorismate <=> Prephenate. Reaction R01715 (BC359_04460, BC359_09555, BC359_03635), as in step 1 of module M00024.
(2) Prephenate <=> 3-(4-Hydroxyphenyl)pyruvate. Prephenate + NAD+ <=> 3-(4-Hydroxyphenyl)pyruvate + CO2 + NADH + H+ (R01728, EC 1.3.1.12). Catalysed by prephenate dehydrogenase: BC359_09565, BC359_06155.
(3) 3-(4-Hydroxyphenyl)pyruvate <=> L-Tyrosine. L-Tyrosine + 2-Oxoglutarate <=> 3-(4-Hydroxyphenyl)pyruvate + L-Glutamate (R00734, EC 2.6.1.1, 2.6.1.9). Catalysed by aspartate aminotransferase: BC359_14045; histidinol-phosphate aminotransferase: BC359_06150, BC359_07400.

Further reactions
- L-Arogenate => L-Phenylalanine. L-Arogenate <=> L-Phenylalanine + H2O + CO2 (R00691, EC 4.2.1.51). Catalysed by prephenate dehydratase: BC359_04465.
- Indoleglycerol phosphate <=> Indole. Indoleglycerol phosphate <=> Indole + D-Glyceraldehyde 3-phosphate (R02340, EC 4.2.1.20). Catalysed by tryptophan synthase alpha chain: BC359_06145; tryptophan synthase beta chain: BC359_06140.
- Indole => L-Tryptophan. L-Serine + Indole <=> L-Tryptophan + H2O (R00674, EC 4.2.1.20). Catalysed by tryptophan synthase alpha chain: BC359_06145; tryptophan synthase beta chain: BC359_06140.
